# Butanoate metabolism - Bacillaceae bacterium IKA-2
KEGG pathway bbam00650
Organism: Bacillaceae bacterium IKA-2 (Prokaryotes > Bacteria > Bacilli > unclassified Bacillaceae)
Projected from a reference pathway through KEGG orthologs, so not all of it need apply to this organism.
Only part of this genome's gene assignments is listed here.
Class: Metabolism > Carbohydrate metabolism

Reactions:
* (S)-3-Hydroxy-3-methylglutaryl-CoA => Acetoacetate + Acetyl-CoA. (S)-3-Hydroxy-3-methylglutaryl-CoA <=> Acetyl-CoA + Acetoacetate (R01360, EC 4.1.3.4). Catalysed by hydroxymethylglutaryl-CoA lyase: RJD24_04130.
* Succinate semialdehyde => Succinate. Succinate semialdehyde + NAD+ + H2O <=> Succinate + NADH + H+ (R00713, EC 1.2.1.16). Catalysed by succinate-semialdehyde dehydrogenase / glutarate-semialdehyde dehydrogenase: RJD24_20115.
* Succinate semialdehyde => Succinate. Succinate semialdehyde + NADP+ + H2O <=> Succinate + NADPH + H+ (R00714, EC 1.2.1.16, 1.2.1.79). Catalysed by succinate-semialdehyde dehydrogenase / glutarate-semialdehyde dehydrogenase: RJD24_20115.
* Succinate <=> Fumarate. Quinone + Succinate <=> Hydroquinone + Fumarate (R02164, EC 1.3.5.1). Catalysed by succinate dehydrogenase flavoprotein subunit: sdhA (RJD24_16175); succinate dehydrogenase cytochrome b subunit: RJD24_16180.
* Pyruvate => Acetyl-CoA. Acetyl-CoA + Formate <=> CoA + Pyruvate (R00212, EC 2.3.1.54). Catalysed by formate C-acetyltransferase: pflB (RJD24_10525).
* Pyruvate => (S)-2-Acetolactate. (S)-2-Acetolactate + CO2 <=> 2 Pyruvate (R00226, EC 2.2.1.6). Catalysed by acetolactate synthase I/II/III large subunit: ilvB (RJD24_16105); acetolactate synthase I/III small subunit: ilvN (RJD24_16100).
* Pyruvate => Acetyl-CoA. 2 Reduced ferredoxin + Acetyl-CoA + CO2 + 2 H+ <=> 2 Oxidized ferredoxin + Pyruvate + CoA (R01196, EC 1.2.7.11). Catalysed by 2-oxoglutarate/2-oxoacid ferredoxin oxidoreductase subunit beta: RJD24_12740.
* Butanal => Butanoyl-CoA. Butanal + CoA + NAD+ <=> Butanoyl-CoA + NADH + H+ (R01172, EC 1.2.1.10). Catalysed by acetaldehyde dehydrogenase / alcohol dehydrogenase: adhE (RJD24_10895).
* Butanoyl-CoA <=> Butanoylphosphate. Butanoyl-CoA + Orthophosphate <=> CoA + Butanoylphosphate (R01174, EC 2.3.1.19). Catalysed by phosphate butyryltransferase: yqiS (RJD24_05190).
* Butanoic acid <=> Butanoylphosphate. ATP + Butanoic acid <=> ADP + Butanoylphosphate (R01688, EC 2.7.2.7). Catalysed by butyrate kinase: buk (RJD24_05200).
